# Quorum sensing - Variovorax xiamenensis
KEGG pathway vaw02024
Organism: Variovorax xiamenensis (Prokaryotes > Bacteria > Betaproteobacteria > Variovorax)
Genes are placed on KEGG's reference pathway by orthology. The organism may not use every step.
Only part of this genome's gene assignments is listed here.
Class: Cellular Processes > Cellular community - prokaryotes

Genes
  SFB74_05500: 3-deoxy-7-phosphoheptulonate synthase [K01626; EC 2.5.1.54]
  SFB74_05935: 3-deoxy-7-phosphoheptulonate synthase [K01626; EC 2.5.1.54]
  trpE (SFB74_03860): anthranilate synthase component I [K01657; EC 4.1.3.27]
  SFB74_08055: class I adenylate-forming enzyme family protein [K01897; EC 6.2.1.3]
  SFB74_20540: long-chain-fatty-acid--CoA ligase [K01897; EC 6.2.1.3]
  SFB74_28545: branched-chain amino acid ABC transporter ATP-binding protein/permease [K01995]
  SFB74_01040: ABC transporter ATP-binding protein [K01996]
  SFB74_07580: ABC transporter ATP-binding protein [K01996]
  SFB74_00390: ABC transporter substrate-binding protein [K01999]
  SFB74_00555: ABC transporter substrate-binding protein [K01999]
  SFB74_02515: ABC transporter substrate-binding protein [K01999]
  SFB74_04700: ABC transporter substrate-binding protein [K01999]
  SFB74_07595: ABC transporter substrate-binding protein [K01999]
  SFB74_09300: ABC transporter substrate-binding protein [K01999]
  SFB74_09305: ABC transporter substrate-binding protein [K01999]
  SFB74_09690: ABC transporter substrate-binding protein [K01999]
  SFB74_12175: ABC transporter substrate-binding protein [K01999]
  SFB74_15175: branched-chain amino acid ABC transporter substrate-binding protein [K01999]
  SFB74_28125: ABC transporter substrate-binding protein [K01999]
  SFB74_13245: ABC transporter substrate-binding protein [K02035]
  SFB74_30840: ABC transporter ATP-binding protein [K02052]
  SFB74_02170: ABC transporter substrate-binding protein [K02055]
  flhC (SFB74_25280): flagellar transcriptional activator FlhC [K02402]
  flhD (SFB74_25285): flagellar transcriptional activator FlhD [K02403]
  secA (SFB74_26440): preprotein translocase subunit SecA [K03070; EC 7.4.2.8]
  secB (SFB74_26060): preprotein translocase subunit SecB [K03071]
  secE (SFB74_03925): preprotein translocase subunit SecE [K03073]
  secG (SFB74_12035): preprotein translocase subunit SecG [K03075]
  secY (SFB74_31570): preprotein translocase subunit SecY [K03076]
  ffh (SFB74_05590): signal recognition particle subunit SRP54 [K03106; EC 3.6.5.4]
  ftsY (SFB74_27650): fused signal recognition particle receptor [K03110]
  yajC (SFB74_32000): preprotein translocase subunit YajC [K03210]
  yidC (SFB74_33190): YidC/Oxa1 family membrane protein insertase [K03217]
  hfq (SFB74_13925): host factor-I protein [K03666]
  ribD (SFB74_18720): diaminohydroxyphosphoribosylaminopyrimidine deaminase / 5-amino-6-(5-phosphoribosylamino)uracil reductase [K11752; EC 3.5.4.26, 1.1.1.193]
  SFB74_31205: MexW/MexI family multidrug efflux RND transporter permease subunit [K18307]
